Molybdopterin biosynthesis in Spirosoma telluris

Class: Cofactor biosynthesis. Proteins placed by automatic annotation (unreviewed entries).

Member: molybdopterin adenylyltransferase (EC 2.7.7.75). Genes: HMF3257_25155 (A0A327NMR5)
  molybdopterin + ATP + H(+) = adenylyl-molybdopterin + diphosphate [RHEA:31331]
Member: GTP 3',8-cyclase (EC 4.1.99.22). Genes: moaA (HMF3257_14255, A0A327NL66)
  GTP + AH2 + S-adenosyl-L-methionine = (8S)-3',8-cyclo-7,8-dihydroguanosine 5'-triphosphate + 5'-deoxyadenosine + L-methionine + A + H(+) [RHEA:49576]
Other members. Genes: moaD (HMF3257_10360, A0A327NGR2), moaC (HMF3257_09605, A0A327NI01)
